Organism: Pelovirga terrestris. Proteins placed by automatic annotation (unreviewed entries).

Sub-pathway: 1-deoxy-D-xylulose 5-phosphate from D-glyceraldehyde 3-phosphate and pyruvate
Step 1 of 1: 1-deoxy-D-xylulose-5-phosphate synthase (EC 2.2.1.7). Genes: dxs (ICT70_02455, A0A8J6QWU9)
  D-glyceraldehyde 3-phosphate + pyruvate + H(+) = 1-deoxy-D-xylulose 5-phosphate + CO2 [RHEA:12605]

Pathway: 1-deoxy-D-xylulose 5-phosphate biosynthesis (metabolic intermediate biosynthesis) in Pelovirga terrestris.
